Xanthomonas oryzae Z173

Carbohydrate-active enzymes of this genome, by CAZy family (locus or protein name [GenBank protein]).
Taxonomy ID: 347
Lineage: cellular organisms; Bacteria; Pseudomonadati; Pseudomonadota; Gammaproteobacteria; Lysobacterales; Lysobacteraceae; Xanthomonas
Glycoside Hydrolases (GH) in 65 proteins; GlycosylTransferases (GT) in 40 proteins; Polysaccharide Lyases (PL) in 2 proteins; Carbohydrate Esterases (CE) in 6 proteins; Carbohydrate-Binding Modules (CBM) in 16 proteins

GH2 (2): LL926_04070 [WDN38147.1]; LL926_14840 [WDN36402.1]
GH3 (6): LL926_01655 [WDN37819.1]; LL926_03070 [WDN38011.1]; LL926_11935 [WDN39386.1]; LL926_14420 (NagZ) [WDN36348.1]; LL926_14845 [WDN36403.1]; LL926_11905 [WDN35991.1]
GH5 (3): LL926_22350 [WDN37497.1]; LL926_22340 [WDN37496.1]; LL926_22360 [WDN37498.1]
GH5+CBM2 (1): LL926_03615 [WDN38081.1]
GH5+CBM63 (1): LL926_03520 [WDN39276.1]
GH6 (1): LL926_03525 [WDN39277.1]
GH10 (1): LL926_01625 [WDN39255.1]
GH12 (1): LL926_18495 [WDN39466.1]
GH13 (4): LL926_00260 (TreY) [WDN37622.1]; LL926_18395 [WDN36931.1]; LL926_22735 [WDN37543.1]; LL926_22740 (TreS) [WDN37544.1]
GH15 (1): LL926_15840 [WDN36561.1]
GH18 (1): LL926_14825 [WDN36400.1]
GH19 (2): LL926_06205 (fragment) [WDN38468.1]; LL926_15255 [WDN36469.1]
GH20 (1): LL926_14835 [WDN36401.1]
GH23 (2): LL926_19780 [WDN37124.1]; LL926_09955 [WDN39017.1]
GH23+CBM50 (2): LL926_07330 [WDN38625.1]; LL926_18745 [WDN36983.1]
GH28 (1): LL926_10295 [WDN39070.1]
GH29 (1): LL926_14820 [WDN36399.1]
GH29+CBMnc+CBM32 (1): LL926_14570 [WDN36368.1]
GH30 (1): LL926_05555 [WDN38361.1]
GH31 (1): LL926_09140 [WDN38899.1]
GH35 (1): LL926_14925 [WDN36417.1]
GH37 (1): LL926_03565 (TreA) [WDN38075.1]
GH43 (2): LL926_01595 [WDN37812.1]; LL926_08050 [WDN38735.1]
GH43+CBM91 (1): LL926_01660 [WDN37820.1]
GH51 (1): LL926_17325 [WDN36767.1]
GH67 (1): LL926_01675 [WDN37823.1]
GH73 (1): LL926_10855 (FlgJ) [WDN39148.1]
GH77 (1): LL926_00255 (MalQ) [WDN39238.1]
GH84 (1): LL926_22675 [WDN37539.1]
GH92 (1): LL926_14915 [WDN36416.1]
GH94 (1): LL926_22105 [WDN39510.1]
GH98+CBM35 (1): LL926_04755 (fragment) [WDN38244.1]
GH103 (2): LL926_22310 [WDN37493.1]; LL926_03895 (MltB) [WDN38123.1]
GH115 (1): LL926_22100 [WDN37468.1]
GH121 (1): LL926_08045 [WDN38734.1]
GH125 (1): LL926_14910 [WDN36415.1]
GH144 (1): LL926_12995 [WDN36148.1]
GH146 (1): LL926_08075 [WDN38737.1]
GH158 (1): LL926_04635 [WDN39291.1]
GH186 (1): LL926_22530 [WDN37517.1]
GHnc (3): LL926_00185 [WDN37610.1]; LL926_19455 (MltG) [WDN37075.1]; LL926_03900 [WDN38124.1]
GT2 (10): LL926_04115 (PgaC) [WDN38154.1]; LL926_03645 (MdoH) [WDN38085.1]; LL926_08720 [WDN38829.1]; LL926_21480 [WDN37381.1]; LL926_20545 [WDN37247.1]; LL926_20820 [WDN37286.1]; LL926_19955 [WDN37153.1]; LL926_19565 [WDN37092.1]; LL926_14685 [WDN39418.1]; LL926_21260 [WDN37350.1]
GT2+GT2 (1): LL926_10745 (fragment) [WDN39129.1]
GT2+GTnc (1): LL926_15070 [WDN36436.1]
GT4 (6): LL926_08755 [WDN38836.1]; LL926_07800 (GumH) [WDN38696.1]; LL926_19250 [WDN37042.1]; LL926_08750 [WDN38835.1]; LL926_05310 [WDN38322.1]; LL926_19965 [WDN37155.1]
GT5 (1): LL926_00240 (GlgA) [WDN37619.1]
GT9 (1): LL926_18615 [WDN36962.1]
GT19 (1): LL926_13925 (LpxB) [WDN36279.1]
GT20 (1): LL926_15845 (OtsA) [WDN36562.1]
GT25 (1): LL926_03245 [WDN38032.1]
GT26 (1): LL926_07825 [WDN38701.1]
GT28 (1): LL926_04560 (MurG) [WDN38217.1]
GT30 (1): LL926_19235 (WaaA) [WDN37039.1]
GT32 (1): LL926_11275 [WDN39377.1]
GT41 (1): LL926_05605 [WDN38369.1]
GT51 (3): LL926_18085 [WDN36885.1]; LL926_15065 (MrcB) [WDN36435.1]; LL926_14690 (MtgA) [WDN36381.1]
GT70 (1): LL926_07815 [WDN38699.1]
GT94 (1): LL926_07805 [WDN38697.1]
GT119 (2): LL926_04555 (FtsW) [WDN38216.1]; LL926_03840 (RodA) [WDN38116.1]
GT121 (2): LL926_20825 [WDN37287.1]; LL926_19245 [WDN37041.1]
GTnc (2): LL926_19600 [WDN37097.1]; LL926_04325 [WDN38176.1]
PL4 (1): LL926_18485 [WDN36944.1]
PL9 (1): LL926_12460 (fragment) [WDN36070.1]
CE4 (1): LL926_01960 (PuuE) [WDN37860.1]
CE4+GH153 (1): LL926_04120 (PgaB) [WDN38155.1]
CE8 (1): LL926_10305 [WDN39071.1]
CE9 (1): LL926_04105 (NagA) [WDN38152.1]
CE11 (1): LL926_04590 (LpxC) [WDN38223.1]
CE20 (1): LL926_01670 [WDN37822.1]
CBM48+GH13 (5): LL926_00270 (GlgX) [WDN37624.1]; LL926_06990 (GlgX) [WDN39319.1]; LL926_00245 [WDN37620.1]; LL926_22745 (GlgB) [WDN37545.1]; LL926_00250 (TreZ) [WDN37621.1]
CBM50 (3): LL926_08920 [WDN38864.1]; LL926_03875 [WDN38121.1]; LL926_20850 [WDN37292.1]